A KEGG organism pathway
Organism: Variovorax sp. PMC12 (Prokaryotes > Bacteria > Betaproteobacteria > Variovorax)
Projected from a reference pathway through KEGG orthologs, so not all of it need apply to this organism.

Genes:
* C4F17_11405: ribonuclease III [K03685; EC 3.1.26.3]
* C4F17_10975: oligoribonuclease [K13288; EC 3.1.-.-]
* C4F17_02440: serine protein kinase RIO [K07178; EC 2.7.11.1]

Name of this pathway: Ribosome biogenesis in eukaryotes - Variovorax sp. PMC12
KEGG pathway vam03008
Class: Genetic Information Processing > Translation

Ribosomes are the cellular factories responsible for making proteins. In eukaryotes, ribosome biogenesis involves the production and correct assembly of four rRNAs and about 80 ribosomal proteins. It requires hundreds of factors not present in the mature particle. In the absence of these proteins, ribosome biogenesis is stalled and cell growth is terminated even under optimal growth conditions. The primary pre-rRNA transcript is assembled into the 90S pre-ribosome, which contains both 40S and 60S assembly factors. Within this complex, the pre-rRNA is cleaved. pre-60S ribosomes are subjected to several sequential processing steps in the nucleoplasm involving numerous assembly intermediates before it is exported to the cytoplasm and matured into the 60S ribosomal subunit. The pre-40S ribosome is matured to the small ribosomal subunit in the cytoplasm by cleavage.
